Pyridoxal 5'-phosphate biosynthesis in Paenibacillus lentus

Class: Cofactor biosynthesis. Proteins placed by automatic annotation (unreviewed entries).

Member: pyridoxal 5'-phosphate synthase (glutamine hydrolyzing) (EC 4.3.3.6). Genes: pdxS (EIM92_01840, A0A3Q8S8W2), pdxS (EIM92_04240, A0A3S8RRP9)
  aldehydo-D-ribose 5-phosphate + D-glyceraldehyde 3-phosphate + L-glutamine = pyridoxal 5'-phosphate + L-glutamate + phosphate + 3 H2O + H(+) [RHEA:31507]
Member: pyridoxal 5'-phosphate synthase (glutamine hydrolyzing) (EC 4.3.3.6); glutaminase (EC 3.5.1.2). Genes: pdxT (EIM92_04235, A0A3S8RRC3)
  aldehydo-D-ribose 5-phosphate + D-glyceraldehyde 3-phosphate + L-glutamine = pyridoxal 5'-phosphate + L-glutamate + phosphate + 3 H2O + H(+) [RHEA:31507]
  L-glutamine + H2O = L-glutamate + NH4(+) [RHEA:15889]
